superpathway of L-asparagine biosynthesis

Organism: Beta vulgaris subsp. vulgaris
Source: SugarbeetCyc enzyme list, placed on PMN pathways by enzyme name (computationally predicted pathway/genome database)
The source copy stores no step order; order and directions below are inferred from shared metabolites.

Reaction steps:
[L-asparagine biosynthesis II]
1. ATP + L-aspartate + ammonium => diphosphate + AMP + L-asparagine + H+ (EC 6.3.1.1; ASNSYNA-RXN)
   enzyme: asparagine synthetase, encoded by BV7_171880_CJSP, BV9_212050_TJQF, BV6_135140_UYXU, BV6_136400_QSNI
[L-asparagine biosynthesis I]
2. ATP + L-aspartate + L-glutamine + H2O => AMP + diphosphate + L-asparagine + L-glutamate + H+ (EC 6.3.5.4; ASNSYNB-RXN)
   enzyme: L-aspartate:L-glutamine amido-ligase (AMP-forming), encoded by BV7_171880_CJSP, BV9_212050_TJQF, BV6_135140_UYXU, BV6_136400_QSNI

Genes (4): BV7_171880_CJSP, BV9_212050_TJQF, BV6_135140_UYXU, BV6_136400_QSNI

Identifier: PWY0-1325
Pathway class: L-asparagine Biosynthesis
Sub-pathways: L-asparagine biosynthesis II; L-asparagine biosynthesis I
Evidence in the reference record: computational

Summary (from the reference record of this pathway):
L-asparagine is synthesized in Escherichia coli from L-aspartate by either of two reactions, utilizing either L-glutamine or ammonia as the amino group donor. Both reactions are ATP driven and yield AMP and pyrophosphate.

The first reaction is catalyzed only by asparagine synthetase B, while the second reaction is catalyzed by both asparagine synthetase A and asparagine synthetase B,

Null mutations in both encoding genes, asnA and asnB, result in asparagine auxotrophy, as does a null mutation only in asnB under conditions of ammonia-limited growth. A null mutation only in asnA has no observable phenotype.

The only known role of asparagine in the metabolism of Escherichia coli is as a constituent of protein.

Review: Reitzer, L. (2004) "Biosynthesis of Glutamate, Aspartate, Asparagine, L-Alanine, and D-Alanine." EcoSal 3.6.1.3 [ECOSAL].
